A KEGG organism pathway
Organism: Hypericibacter adhaerens (Prokaryotes > Bacteria > Alphaproteobacteria > Hypericibacter)
Genes are placed on KEGG's reference pathway by orthology. The organism may not use every step.

Reaction sequence 1 (genes listed for only part of it)
1. D-Glyceraldehyde 3-phosphate + Pyruvate <=> 1-Deoxy-D-xylulose 5-phosphate. Pyruvate + D-Glyceraldehyde 3-phosphate <=> 1-Deoxy-D-xylulose 5-phosphate + CO2 (R05636, EC 2.2.1.7). Catalysed by 1-deoxy-D-xylulose-5-phosphate synthase: dxs (FRZ61_37830).
2. 1-Deoxy-D-xylulose 5-phosphate => 2-C-Methyl-D-erythritol 4-phosphate. 2-C-Methyl-D-erythritol 4-phosphate + NADP+ <=> 1-Deoxy-D-xylulose 5-phosphate + NADPH + H+ (R05688, EC 1.1.1.267). Catalysed by 1-deoxy-D-xylulose-5-phosphate reductoisomerase: dxr (FRZ61_04360).
3. 2-C-Methyl-D-erythritol 4-phosphate => 4-(Cytidine 5'-diphospho)-2-C-methyl-D-erythritol. 2-C-Methyl-D-erythritol 4-phosphate + CTP <=> 4-(Cytidine 5'-diphospho)-2-C-methyl-D-erythritol + Diphosphate (R05633, EC 2.7.7.60). Catalysed by 2-C-methyl-D-erythritol 4-phosphate cytidylyltransferase / 2-C-methyl-D-erythritol 2,4-cyclodiphosphate synthase: ispDF (FRZ61_22050).
4. 4-(Cytidine 5'-diphospho)-2-C-methyl-D-erythritol => 2-Phospho-4-(cytidine 5'-diphospho)-2-C-methyl-D-erythritol. 4-(Cytidine 5'-diphospho)-2-C-methyl-D-erythritol + ATP <=> 2-Phospho-4-(cytidine 5'-diphospho)-2-C-methyl-D-erythritol + ADP (R05634, EC 2.7.1.148). Catalysed by 4-diphosphocytidyl-2-C-methyl-D-erythritol kinase: ispE (FRZ61_08240).
5. 2-Phospho-4-(cytidine 5'-diphospho)-2-C-methyl-D-erythritol => 2-C-Methyl-D-erythritol 2,4-cyclodiphosphate. 2-Phospho-4-(cytidine 5'-diphospho)-2-C-methyl-D-erythritol <=> 2-C-Methyl-D-erythritol 2,4-cyclodiphosphate + CMP (R05637, EC 4.6.1.12). Catalysed by 2-C-methyl-D-erythritol 4-phosphate cytidylyltransferase / 2-C-methyl-D-erythritol 2,4-cyclodiphosphate synthase: ispDF.
6. 2-C-Methyl-D-erythritol 2,4-cyclodiphosphate => 1-Hydroxy-2-methyl-2-butenyl 4-diphosphate. 2-C-Methyl-D-erythritol 2,4-cyclodiphosphate + 2 Reduced ferredoxin <=> 1-Hydroxy-2-methyl-2-butenyl 4-diphosphate + H2O + 2 Oxidized ferredoxin (R08689, EC 1.17.7.1). Catalysed by (E)-4-hydroxy-3-methylbut-2-enyl-diphosphate synthase: ispG (FRZ61_42240). Alternatively: 1-Hydroxy-2-methyl-2-butenyl 4-diphosphate + H2O + Oxidized flavodoxin <=> 2-C-Methyl-D-erythritol 2,4-cyclodiphosphate + Reduced flavodoxin (R10859, EC 1.17.7.3). Catalysed by (E)-4-hydroxy-3-methylbut-2-enyl-diphosphate synthase: ispG.
7. 1-Hydroxy-2-methyl-2-butenyl 4-diphosphate => Isopentenyl diphosphate. 1-Hydroxy-2-methyl-2-butenyl 4-diphosphate + 2 Reduced ferredoxin + 2 H+ <=> Isopentenyl diphosphate + 2 Oxidized ferredoxin + H2O (R05884, EC 1.17.7.4). Catalysed by 4-hydroxy-3-methylbut-2-en-1-yl diphosphate reductase: ispH (FRZ61_04480).
8. Isopentenyl diphosphate <=> Dimethylallyl diphosphate. Reaction R01123. No gene is listed for this step.

Reaction sequence 2 (genes listed for only part of it)
1. Dimethylallyl diphosphate + Isopentenyl diphosphate => Geranyl diphosphate. Dimethylallyl diphosphate + Isopentenyl diphosphate <=> Diphosphate + Geranyl diphosphate (R01658, EC 2.5.1.1). Catalysed by farnesyl diphosphate synthase: FRZ61_37840.
2. Geranyl diphosphate + Isopentenyl diphosphate => trans,trans-Farnesyl diphosphate. Geranyl diphosphate + Isopentenyl diphosphate <=> Diphosphate + trans,trans-Farnesyl diphosphate (R02003, EC 2.5.1.10). Catalysed by farnesyl diphosphate synthase: FRZ61_37840.
3. trans,trans-Farnesyl diphosphate + Isopentenyl diphosphate => Geranylgeranyl diphosphate. Reaction R02061. No gene is listed for this step.

Further reactions
* Acetyl-CoA <=> Acetoacetyl-CoA. 2 Acetyl-CoA <=> CoA + Acetoacetyl-CoA (R00238, EC 2.3.1.9). Catalysed by acetyl-CoA C-acetyltransferase: thlA (FRZ61_06310), FRZ61_17720, yfcY (FRZ61_40530), atoB (FRZ61_44710), FRZ61_51360.
* (S)-3-Hydroxy-3-methylglutaryl-CoA <=> (R)-Mevalonate. (R)-Mevalonate + CoA + 2 NAD+ <=> (S)-3-Hydroxy-3-methylglutaryl-CoA + 2 NADH + 2 H+ (R02081, EC 1.1.1.88). Catalysed by hydroxymethylglutaryl-CoA reductase: FRZ61_05550.
* trans-Anhydromevalonate 5-phosphate => Isopentenyl phosphate. trans-Anhydromevalonate 5-phosphate <=> Isopentenyl phosphate + CO2 (R12895, EC 4.1.1.126). Catalysed by flavin prenyltransferase: ubiX (FRZ61_39830).
* 1-Hydroxy-2-methyl-2-butenyl 4-diphosphate => Dimethylallyl diphosphate. Dimethylallyl diphosphate + 2 Oxidized ferredoxin + H2O <=> 1-Hydroxy-2-methyl-2-butenyl 4-diphosphate + 2 Reduced ferredoxin + 2 H+ (R08210, EC 1.17.7.4). Catalysed by 4-hydroxy-3-methylbut-2-en-1-yl diphosphate reductase: ispH.
* trans,trans-Farnesyl diphosphate => di-trans,poly-cis-Undecaprenyl diphosphate. trans,trans-Farnesyl diphosphate + 8 Isopentenyl diphosphate <=> di-trans,poly-cis-Undecaprenyl diphosphate + 8 Diphosphate (R06447, EC 2.5.1.31). Catalysed by undecaprenyl diphosphate synthase: FRZ61_22670.
* trans,trans-Farnesyl diphosphate => all-trans-Octaprenyl diphosphate. trans,trans-Farnesyl diphosphate + 5 Isopentenyl diphosphate <=> all-trans-Octaprenyl diphosphate + 5 Diphosphate (R09248, EC 2.5.1.90). Catalysed by octaprenyl-diphosphate synthase: FRZ61_13070.

The pathway described above: Terpenoid backbone biosynthesis - Hypericibacter adhaerens
KEGG pathway hadh00900
Class: Metabolism > Metabolism of terpenoids and polyketides

Terpenoids, also known as isoprenoids, are a large class of natural products consisting of isoprene (C5) units. There are two biosynthetic pathways, the mevalonate pathway and the non-mevalonate pathway or the MEP/DOXP pathway, for the terpenoid building blocks: isopentenyl diphosphate (IPP) and dimethylallyl diphosphate (DMAPP). The action of prenyltransferases then generates higher-order building blocks: geranyl diphosphate (GPP), farsenyl diphosphate (FPP), and geranylgeranyl diphosphate (GGPP), which are the precursors of monoterpenoids (C10), sesquiterpenoids (C15), and diterpenoids (C20), respectively. Condensation of these building blocks gives rise to the precursors of sterols (C30) and carotenoids (C40). The MEP/DOXP pathway is absent in higher animals and fungi, but in green plants the MEP/DOXP and mevalonate pathways co-exist in separate cellular compartments. The MEP/DOXP pathway, operating in the plastids, is responsible for the formation of essential oil monoterpenes and linalyl acetate, some sesquiterpenes, diterpenes, and carotenoids and phytol. The mevalonate pathway, operating in the cytosol, gives rise to triterpenes, sterols, and most sesquiterpenes.
